AMP biosynthesis via salvage pathway in Gordonia hirsuta DSM 44140 = NBRC 16056

Class: Purine metabolism. Proteins placed by automatic annotation (unreviewed entries).

Sub-pathway: AMP from ADP
Step 1 of 1: adenylate kinase (EC 2.7.4.3). Genes: adk (GOHSU_06_00190, L7L8P9)
  AMP + ATP = 2 ADP [RHEA:12973]

Sub-pathway: AMP from adenine
Step 1 of 1: adenine phosphoribosyltransferase (EC 2.4.2.7). Genes: apt (GOHSU_18_01100, L7L880)
  AMP + diphosphate = 5-phospho-alpha-D-ribose 1-diphosphate + adenine [RHEA:16609]
